Organism: Elaeis guineensis
Source: OilpalmCyc enzyme list, placed on PMN pathways by enzyme name (computationally predicted pathway/genome database)

Reaction steps:
1. (+)-dihydrokaempferol + NADPH + dioxygen => (+)-taxifolin + NADP+ + H2O (EC 1.14.13.21)
   no enzyme is linked to this step in the database
2. (2S)-eriodictyol + dioxygen + 2-oxoglutarate => (+)-taxifolin + CO2 + succinate (EC 1.14.11.9)
   no enzyme is linked to this step in the database
3. (+)-taxifolin + NADPH + 2 H+ => (2R,3S,4S)-leucocyanidin + NADP+ (EC 1.1.1.219)
   enzyme: dihydroflavonol 4-reductase, encoded by p5.00_sc00009_p0159, p5.00_sc00001_p0323, p5.00_sc00318_p0006, p5.00_sc00034_p0088
   follows step 1
4. (+)-dihydrokaempferol + NADPH + H+ => (2R,3S,4S)-leucopelargonidin + NADP+ (EC 1.1.1.219)
   no enzyme is linked to this step in the database

Genes (4): p5.00_sc00009_p0159, p5.00_sc00001_p0323, p5.00_sc00318_p0006, p5.00_sc00034_p0088

Pathway name: leucopelargonidin and leucocyanidin biosynthesis

Identifier: PWY1F-823
Pathway class: Leucoanthocyanidin (flavan-3,4-diols) Biosynthesis
Linked pathways: proanthocyanidins biosynthesis from flavanols -> anthocyanin biosynthesis; (2R,3S,4S)-leucocyanidin -> proanthocyanidins biosynthesis from flavanols -> anthocyanin biosynthesis; (2R,3S,4S)-leucopelargonidin -> proanthocyanidins biosynthesis from flavanols -> anthocyanin biosynthesis; (+)-dihydrokaempferol -> flavonoid biosynthesis; (2S)-naringenin -> flavonoid biosynthesis
Evidence in the reference record: experimental
References: PMID 12828368, 12435592, 15720617, 11402179, 11287230, 10504566, 10536025, 8223617, 8685272, 11030432

Summary (from the reference record of this pathway):
General background: Leucoanthocyanidins such as leucopelargonidin and leucocyanidin are colorless intermediates in the biosynthetic course to build up the corresponding colored anthocyanins (anthocyanin biosynthesis) [PMID 12828368]. Leucoanthocyanidins are compounds at a branch-point embedded in that metabolic sequence. They either can be oxidized to form anthocyanins or can be reduced to serve as precursors for catechins and proanthocyanins (proanthocyanidins biosynthesis from flavanols) [PMID 12435592] [PMID 15720617]. As such leucoanthocyanidins represent an important regulatory point to feed a range of flavonoid subclasses of diverse biological properties [PMID 11402179]. Flavonoids are extensively modified by a number of reactions such as hydroxylation, methylation, glycosylation and acylation. The hydroxylation of the flavonoid B-ring at the 3',4' or 5' position leads to a variety of flavonoids contributing to different colors of flowers and seeds [PMID 11287230]. The monohydroxylated leucopelargonidin and the dihydroxylated leucocyanidin give rise to anthocyanins adding red/pink colors to a broad variety of plants, including Arabidopsis thaliana [PMID 10504566] [PMID 10536025]. About the pathway: Leucopelargonidin and leucocyanidin derive from dihydrokaempferol and dihydroquercetin, respectively which, in turn are either formed by a Fe2+/oxoglutarate-dependent hydroxylation of naringenin to generate dihydrokaempferol and eriodictyol to make dihydroquercetin [PMID 8223617] [PMID 8685272] or a cytochrome P450-dependent monooxygenase (flavonoid 3'hydroxylase) which hydroxylates dihydrokaempferol to form dihydroquercetin [PMID 11030432]. The discernible step in the biosynthetic route towards leucoanthocyanidins is the stereospecific reduction of (2R,3R)-dihydroflavonols carried out by dihydroflavonol 4-reductase. The enzyme exhibits a pronounced substrate specificity which determines a visible pattern of anthocyanins, catechins and proanthocyanidins indicative for certain species [PMID 12435592]. The lack of the B-ring modifying enzyme flavonoid 3',5'-hydroxylase catalyzing the formation of 3',4',5'-pentahydroxylated compounds and derivatives thereof (e.g. dihydromyricetin) in Arabidopsis [PMID 10536025] prevents the biosynthesis of the glucosylated anthocyanidins delphinidin, petunidin and malvidin, contributing to the blue/violet colors in plants (compare leucodelphinidin biosynthesis).
